Organism: Zostera marina
Source: MapMan bin assignment (PLAZA 5.0)

Genes assigned to this bin (2):
- Zosma04g16190
- Zosma06g24050

MapMan bin: External stimuli response > symbiont > symbiosis signalling pathway > calcium cation channel (DMI1/Pollux/Castor)
Identifier: 26.10.1.4
Parent bin: External stimuli response > symbiont > symbiosis signalling pathway
